Arginine biosynthesis in Pseudocnuella soli 17J28-1

Genome GCF_004347775.1 (Bacteroidota); 10 of 12 orthologous groups present.

- ArgA, N-acetylglutamate synthase (COG1246; EC 2.3.1.1): EPD17_RS01030 (WP_132051021.1, 150 aa), EPD17_RS14505 (WP_114233619.1, 150 aa)
  L-glutamate + acetyl-CoA = N-acetyl-L-glutamate + CoA + H(+)
- ArgB, N-acetylglutamate kinase (COG0548; EC 2.7.2.8): EPD17_RS10700 (WP_132054082.1, 261 aa)
  N-acetyl-L-glutamate + ATP = N-acetyl-L-glutamyl 5-phosphate + ADP
- ArgC, N-acetyl-gamma-glutamylphosphate reductase (COG0002; EC 1.2.1.38): EPD17_RS10715 (WP_132054088.1, 333 aa)
  N-acetyl-L-glutamate 5-semialdehyde + phosphate + NADP(+) = N-acetyl-L-glutamyl 5-phosphate + NADPH + H(+)
- ArgD, Acetylornithine aminotransferase (COG4992; EC 2.6.1.11;EC 2.6.1.17): EPD17_RS10710 (WP_132054086.1, 387 aa), EPD17_RS11590 (WP_132054375.1, 408 aa), EPD17_RS18860 (WP_132056026.1, 392 aa)
  N(2)-acetyl-L-ornithine + 2-oxoglutarate = N-acetyl-L-glutamate 5-semialdehyde + L-glutamate; N-succinyl-(2S,6S)-2,6-diaminopimelate + 2-oxoglutarate = (S)-2-succinylamino-6-oxoheptanedioate + L-glutamate
- ArgE, Acetylornithine deacetylase (COG0624; EC 3.5.1.16): EPD17_RS10695 (WP_132054080.1, 356 aa), EPD17_RS19665 (WP_132056141.1, 455 aa)
  N(2)-acetyl-L-ornithine + H2O = L-ornithine + acetate
- CarA, Carbamoylphosphate synthase small subunit (COG0505; EC 6.3.5.5): EPD17_RS09835 (WP_132053822.1, 369 aa)
  hydrogencarbonate + L-glutamine + 2 ATP + H2O = carbamoyl phosphate + L-glutamate + 2 ADP + phosphate + 2 H(+)
- CarB, Carbamoylphosphate synthase large subunit (COG0458; EC 6.3.5.5): EPD17_RS00870 (WP_132050972.1, 941 aa)
  hydrogencarbonate + L-glutamine + 2 ATP + H2O = carbamoyl phosphate + L-glutamate + 2 ADP + phosphate + 2 H(+)
- ArgF, Ornithine carbamoyltransferase (COG0078; EC 2.1.3.3): EPD17_RS10705 (WP_132054084.1, 328 aa)
  carbamoyl phosphate + L-ornithine = L-citrulline + phosphate + H(+)
- ArgG, Argininosuccinate synthase (COG0137; EC 6.3.4.5): EPD17_RS10720 (WP_132054090.1, 412 aa)
  L-citrulline + L-aspartate + ATP = 2-(N(omega)-L-arginino)succinate + AMP + diphosphate + H(+)
- ArgH, Argininosuccinate lyase (COG0165; EC 4.3.2.1): EPD17_RS10690 (WP_132054078.1, 434 aa)
  2-(N(omega)-L-arginino)succinate = fumarate + L-arginine
Not found in this genome: ArgJ (COG1364), ArgD (COG0160)
